A KEGG organism pathway
Organism: Phytohabitans suffuscus (Prokaryotes > Bacteria > Actinomycetota > Phytohabitans)
Genes are placed on KEGG's reference pathway by orthology. The organism may not use every step.

Reaction sequence 1
(1) D-Fructose 6-phosphate <=> D-Mannose 6-phosphate. D-Mannose 6-phosphate <=> D-Fructose 6-phosphate (R00772, EC 5.3.1.8). Catalysed by mannose-6-phosphate isomerase: manA_2 (Psuf_083340), manA_1 (Psuf_012170), Psuf_023590; glucose/mannose-6-phosphate isomerase: Psuf_023610.
(2) D-Mannose 6-phosphate <=> D-Mannose 1-phosphate (R01818, EC 5.4.2.8). Catalysed by phosphomannomutase: Psuf_025810.
(3) D-Mannose 1-phosphate => GDP-mannose. GTP + D-Mannose 1-phosphate <=> Diphosphate + GDP-mannose (R00885, EC 2.7.7.13). Catalysed by mannose-1-phosphate guanylyltransferase: Psuf_092520; mannose-1-phosphate guanylyltransferase: Psuf_024100.

Further reactions
  GDP-mannose => GDP-4-dehydro-6-deoxy-D-mannose. GDP-mannose <=> GDP-4-dehydro-6-deoxy-D-mannose + H2O (R00888, EC 4.2.1.47). Catalysed by GDPmannose 4,6-dehydratase: gmd (Psuf_083460), gmdA (Psuf_011640).
  D-Fructose => D-Fructose 6-phosphate. ATP + D-Fructose <=> ADP + D-Fructose 6-phosphate (R00760, EC 2.7.1.4). Catalysed by fructokinase: Psuf_039960, scrK (Psuf_084670).
  D-Fructose 6-phosphate => D-Fructose 1,6-bisphosphate. ATP + D-Fructose 6-phosphate <=> ADP + D-Fructose 1,6-bisphosphate (R00756, EC 2.7.1.11). Catalysed by ATP-dependent phosphofructokinase / diphosphate-dependent phosphofructokinase: pfkA1 (Psuf_012610).
  D-Fructose 1,6-bisphosphate => D-Fructose 6-phosphate. D-Fructose 1,6-bisphosphate + H2O <=> D-Fructose 6-phosphate + Orthophosphate (R00762, EC 3.1.3.11). Catalysed by fructose-1,6-bisphosphatase II: glpX (Psuf_025120).
  D-Fructose 6-phosphate <=> D-Fructose 1,6-bisphosphate. Diphosphate + D-Fructose 6-phosphate <=> Orthophosphate + D-Fructose 1,6-bisphosphate (R00764, EC 2.7.1.90). Catalysed by ATP-dependent phosphofructokinase / diphosphate-dependent phosphofructokinase: pfkA1.
  D-Fructose 1,6-bisphosphate <=> D-Glyceraldehyde 3-phosphate. D-Fructose 1,6-bisphosphate <=> Glycerone phosphate + D-Glyceraldehyde 3-phosphate (R01068, EC 4.1.2.13). Catalysed by fructose-bisphosphate aldolase, class II: Psuf_082690, fba_2 (Psuf_092690), fba_1 (Psuf_031070); fructose-bisphosphate aldolase, class I: fbaB (Psuf_067280), Psuf_084660.
  D-Glyceraldehyde 3-phosphate <=> Glycerone phosphate (R01015, EC 5.3.1.1). Catalysed by triosephosphate isomerase (TIM): tpiA (Psuf_007590).
  D-Fructose 1-phosphate <=> Glycerone phosphate + D-Glyceraldehyde (R02568, EC 4.1.2.13). Catalysed by fructose-bisphosphate aldolase, class II: Psuf_082690, fba_2, fba_1; fructose-bisphosphate aldolase, class I: fbaB, Psuf_084660.
  1,4-beta-D-Mannan => D-Mannose. 1,4-beta-D-Mannan + (n-1) H2O <=> n D-Mannose (R01332, EC 3.2.1.78). Catalysed by mannan endo-1,4-beta-mannosidase: Psuf_079840, Psuf_087710; mannan endo-1,4-beta-mannosidase: Psuf_047960.
  GDP-mannose => 2-(alpha-D-Mannosyl)-3-phosphoglycerate. GDP-mannose + 3-Phospho-D-glycerate <=> GDP + 2-(alpha-D-Mannosyl)-3-phosphoglycerate (R05768, EC 2.4.1.217). Catalysed by mannosyl-3-phosphoglycerate synthase: Psuf_048030.
  Fructan => D-Fructose. Fructan(n+1) + H2O <=> D-Fructose + Fructan(n) (R00879, EC 3.2.1.80). Catalysed by fructan beta-fructosidase: sacC (Psuf_067630).
  L-Rhamnose <=> L-Rhamnulose (R02437, EC 5.3.1.14). Catalysed by L-rhamnose isomerase / sugar isomerase: rhaA (Psuf_053010).
  L-Rhamnulose => L-Rhamnulose 1-phosphate. ATP + L-Rhamnulose <=> ADP + L-Rhamnulose 1-phosphate (R03014, EC 2.7.1.5). Catalysed by rhamnulokinase: Psuf_052980.
  2-Dehydro-3-deoxy-L-rhamnonate => 2,4-Diketo-3-deoxy-L-fuconate. 2-Dehydro-3-deoxy-L-rhamnonate + NAD+ <=> 2,4-Diketo-3-deoxy-L-fuconate + NADH + H+ (R11339, EC 1.1.1.401). Catalysed by 2-dehydro-3-deoxy-L-rhamnonate dehydrogenase (NAD+): Psuf_070940.
  D-Sorbitol <=> D-Fructose. D-Sorbitol + NAD+ <=> D-Fructose + NADH + H+ (R00875, EC 1.1.1.14). Catalysed by L-iditol 2-dehydrogenase: Psuf_034920.
  alpha-D-Glucose <=> D-Fructose (R00878, EC 5.3.1.5). Catalysed by xylose isomerase: Psuf_093640, xylA (Psuf_045570).
  D-Sorbitol => alpha-D-Glucose. D-Sorbitol + Oxygen <=> alpha-D-Glucose + Hydrogen peroxide (R11620, EC 1.1.3.41). Catalysed by alditol oxidase: xyoA (Psuf_050580).
  D-Allose 6-phosphate <=> D-Allulose 6-phosphate (R09030, EC 5.3.1.6). Catalysed by ribose 5-phosphate isomerase B: rpiB (Psuf_075980), Psuf_084870, Psuf_019290.
  L-Fucono-1,5-lactone => L-Fuconate. L-Fucono-1,5-lactone + H2O <=> L-Fuconate (R10689, EC 3.1.1.120). Catalysed by L-fucono-1,5-lactonase: Psuf_089280.
  L-Fuconate => 2-Dehydro-3-deoxy-L-fuconate. L-Fuconate <=> 2-Dehydro-3-deoxy-L-fuconate + H2O (R03688, EC 4.2.1.68). Catalysed by L-fuconate dehydratase: Psuf_089300, Psuf_028840.

Name of this pathway: Fructose and mannose metabolism - Phytohabitans suffuscus
KEGG pathway psuu00051
Class: Metabolism > Carbohydrate metabolism

Modules complete in this genome
  GDP-Man biosynthesis, Fru-6P => GDP-Man (M01000)
